# Zeatin biosynthesis - Amaranthus tricolor (tampala)
KEGG pathway atri00908
Organism: Amaranthus tricolor (tampala) (Eukaryotes > Plants > Eudicots > Amaranth family)
Derived from the reference map by orthology, which does not show that the pathway is active here.
Class: Metabolism > Metabolism of terpenoids and polyketides

Zeatin is a member of the cytokinin family, a class of phytohormones involved in various processes of growth and development in plants. Most abundant cytokinins are adenine-type, where the N6 position of adenine is substituted with an isoprenoid, such as in zeatin, or an aromatic side chain, such as in kinetin. Zeatin can be synthesized in two different pathways: the tRNA pathway and the AMP pathway. In the tRNA pathway zeatin is a recycled product of isopentenylated tRNAs. In the AMP pathway zeatin is synthesized from an isopentenyl donor, dimethylallyl diphosphate (DMAPP), and AMP, ADP, or ATP by isopentenyltransferases. After synthesis cytokinins can be glucosylated.

## Reactions
  Dimethylallyl diphosphate + tRNA => tRNA containing 6-isopentenyladenosine. Dimethylallyl diphosphate + tRNA adenine <=> Diphosphate + tRNA containing 6-isopentenyladenosine (R01122, EC 2.5.1.75). Catalysed by tRNA dimethylallyltransferase: 130809513, 130812625.
  UDP-glucose + cis-Zeatin => O-beta-D-Glucopyranosyl-cis-zeatin + UDP. UDP-glucose + cis-Zeatin <=> UDP + O-beta-D-Glucopyranosyl-cis-zeatin (R07260, EC 2.4.1.215). Catalysed by cis-zeatin O-glucosyltransferase: 130805110, 130820318, 130826230, 130826232, 130813421, 130813426, 130813434.
  Dimethylallyl diphosphate + AMP => N6-(delta2-Isopentenyl)-adenosine 5'-monophosphate. Dimethylallyl diphosphate + AMP <=> Diphosphate + N6-(delta2-Isopentenyl)-adenosine 5'-monophosphate (R04038, EC 2.5.1.27). Catalysed by adenylate dimethylallyltransferase (cytokinin synthase): 130805968, 130807490, 130825410, 130801463, 130802505, 130804199.
  N6-(delta2-Isopentenyl)-adenosine 5'-monophosphate => trans-Zeatin riboside monophosphate. N6-(delta2-Isopentenyl)-adenosine 5'-monophosphate + [Reduced NADPH---hemoprotein reductase] + Oxygen <=> trans-Zeatin riboside monophosphate + [Oxidized NADPH---hemoprotein reductase] + H2O (R08055). Catalysed by cytokinin trans-hydroxylase: 130802295, 130804304.
  Dihydrozeatin + UDP-glucose => UDP + Dihydrozeatin-O-glucoside. Dihydrozeatin + UDP-glucose <=> Dihydrozeatin-O-glucoside + UDP (R08076, EC 2.4.1.-). Catalysed by UDP-glucosyltransferase 73C: 130812955, 130813224.
  N6-(Delta2-Isopentenyl)-adenine => 3-Methyl-2-butenal + Adenine. N6-(Delta2-Isopentenyl)-adenine + H2O + Acceptor <=> Adenine + 3-Methyl-2-butenal + Reduced acceptor (R05708, EC 1.5.99.12). Catalysed by cytokinin dehydrogenase: 130826116, 130798907, 130811413, 130813529, 130801962, 130815123, 130815448, 130804078.
  Dimethylallyl diphosphate + ATP => Isopentenyladenosine-5'-triphosphate. Dimethylallyl diphosphate + ATP <=> Isopentenyladenosine-5'-triphosphate + Diphosphate (R08051, EC 2.5.1.112). Catalysed by adenylate dimethylallyltransferase (cytokinin synthase): 130805968, 130807490, 130825410, 130801463, 130802505, 130804199.
  Isopentenyladenosine-5'-triphosphate => trans-Zeatin riboside triphosphate. Isopentenyladenosine-5'-triphosphate + [Reduced NADPH---hemoprotein reductase] + Oxygen <=> trans-Zeatin riboside triphosphate + [Oxidized NADPH---hemoprotein reductase] + H2O (R08053). Catalysed by cytokinin trans-hydroxylase: 130802295, 130804304.
  Isopentenyladenosine-5'-diphosphate => trans-Zeatin riboside diphosphate. Isopentenyladenosine-5'-diphosphate + [Reduced NADPH---hemoprotein reductase] + Oxygen <=> trans-Zeatin riboside diphosphate + [Oxidized NADPH---hemoprotein reductase] + H2O (R08054). Catalysed by cytokinin trans-hydroxylase: 130802295, 130804304.
  Dimethylallyl diphosphate + ADP => Isopentenyladenosine-5'-diphosphate. Dimethylallyl diphosphate + ADP <=> Isopentenyladenosine-5'-diphosphate + Diphosphate (R08052, EC 2.5.1.112). Catalysed by adenylate dimethylallyltransferase (cytokinin synthase): 130805968, 130807490, 130825410, 130801463, 130802505, 130804199.

## Compounds on the reference map, across all species
ATP; ADP; UDP; S-Adenosyl-L-methionine; AMP; UDP-glucose; Acetate; Adenine; 5'-Methylthioadenosine; UDP-D-xylose; Dimethylallyl diphosphate; Zeatin; O-Acetyl-L-serine; Lupinate; Discadenine; Dihydrozeatin; O-beta-D-Xylosylzeatin; O-beta-D-Glucosylzeatin; N6-(Delta2-Isopentenyl)-adenine; tRNA containing 6-isopentenyladenosine; N6-(delta2-Isopentenyl)-adenosine 5'-monophosphate; 3-Methyl-2-butenal; cis-Zeatin; O-beta-D-Glucopyranosyl-cis-zeatin; Isopentenyladenosine-5'-triphosphate; Isopentenyladenosine-5'-diphosphate; Isopentenyl adenosine; trans-Zeatin riboside triphosphate; trans-Zeatin riboside diphosphate; trans-Zeatin riboside monophosphate; trans-Zeatin riboside; cis-Zeatin riboside monophosphate; trans-Zeatin-7-beta-D-glucoside; Dihydrozeatin riboside monophosphate; Dihydrozeatin riboside; Dihydrozeatin-O-glucoside; cis-Zeatin riboside; cis-Prenyl-tRNA; tRNA adenine

## Related pathways
  Terpenoid backbone biosynthesis
